Phosphatidylinositol phosphate biosynthesis in Mycobacterium ulcerans Agy99

Class: Phospholipid metabolism. Proteins placed by automatic annotation (unreviewed entries).

Member. Genes: pgsA1 (MUL_3254, A0PSZ2)
  1,2-di-(9Z-octadecenoyl)-sn-glycero-3-cytidine-5'-diphosphate + 1D-myo-inositol 3-phosphate = 1,2-di-(9Z-octadecenoyl)-sn-glycero-3-phospho-(1D-myo-inositol-3-phosphate) + CMP + H(+) [RHEA:61216]
  a CDP-1,2-diacyl-sn-glycerol + 1D-myo-inositol 3-phosphate = a 1,2-diacyl-sn-glycero-3-phospho-(1D-myo-inositol-3-phosphate) + CMP + H(+) [RHEA:60504]
